Organism: Actinocatenispora comari. Proteins placed by automatic annotation (unreviewed entries).

Sub-pathway: L-serine from 3-phospho-D-glycerate
Step 1 of 3: phosphoglycerate dehydrogenase (EC 1.1.1.95); 2-oxoglutarate reductase (EC 1.1.1.399). Genes: serA (NUM_16790, A0A8J4EJV8)
  (2R)-3-phosphoglycerate + NAD(+) = 3-phosphooxypyruvate + NADH + H(+) [RHEA:12641]
  (R)-2-hydroxyglutarate + NAD(+) = 2-oxoglutarate + NADH + H(+) [RHEA:49612]
Step 2 of 3: phosphoserine transaminase (EC 2.6.1.52). Genes: serC (NUM_50100, A0A8J4ADT6)
  O-phospho-L-serine + 2-oxoglutarate = 3-phosphooxypyruvate + L-glutamate [RHEA:14329]
  4-(phosphooxy)-L-threonine + 2-oxoglutarate = (R)-3-hydroxy-2-oxo-4-phosphooxybutanoate + L-glutamate [RHEA:16573]

Pathway: L-serine biosynthesis (amino-acid biosynthesis) in Actinocatenispora comari.
